Pathway: Phenylalanine, tyrosine and tryptophan biosynthesis - Nilaparvata lugens (brown planthopper)
KEGG pathway nlu00400
Organism: Nilaparvata lugens (brown planthopper) (Eukaryotes > Animals > Insects > other Insecta)
Projected from a reference pathway through KEGG orthologs, so not all of it need apply to this organism.
Class: Metabolism > Amino acid metabolism

Reactions:
  Phenylpyruvate <=> L-Phenylalanine. L-Phenylalanine + 2-Oxoglutarate <=> Phenylpyruvate + L-Glutamate (R00694, EC 2.6.1.1, 2.6.1.5). Catalysed by tyrosine aminotransferase: Tat (111054112); aspartate aminotransferase, cytoplasmic: Got1 (111053298); aspartate aminotransferase, mitochondrial: Got2 (111044734).
  3-(4-Hydroxyphenyl)pyruvate <=> L-Tyrosine. L-Tyrosine + 2-Oxoglutarate <=> 3-(4-Hydroxyphenyl)pyruvate + L-Glutamate (R00734, EC 2.6.1.1, 2.6.1.5). Catalysed by tyrosine aminotransferase: Tat; aspartate aminotransferase, cytoplasmic: Got1; aspartate aminotransferase, mitochondrial: Got2.
  L-Phenylalanine => L-Tyrosine. Tetrahydrobiopterin + L-Phenylalanine + Oxygen <=> Dihydrobiopterin + L-Tyrosine + H2O (R01795, EC 1.14.16.1). Catalysed by phenylalanine-4-hydroxylase: 120352084, 120356166.
